Organism: Asparagus officinalis
Source: MapMan bin assignment (PLAZA 5.0)

GAUT1:GAUT7 galacturonosyltransferase heterodimer (2):
evm.TU.AsparagusV1_04.856.V1.1 evm.TU.AsparagusV1_05.598.V1.1

Methyltransferase (3):
evm.TU.AsparagusV1_02.94.V1.1, evm.TU.AsparagusV1_05.291.V1.1, evm.TU.AsparagusV1_08.3642.V1.1

MapMan bin: Cell wall organisation > pectin > homogalacturonan > biosynthesis
Identifier: 21.3.1.1
Parent bin: Cell wall organisation > pectin > homogalacturonan
Child terms with annotated genes: Cell wall organisation > pectin > homogalacturonan > biosynthesis > GAUT1:GAUT7 galacturonosyltransferase heterodimer (2); Cell wall organisation > pectin > homogalacturonan > biosynthesis > methyltransferase (CGR) (3)
